A KEGG organism pathway
Organism: Mammaliicoccus vitulinus (Prokaryotes > Bacteria > Bacilli > Mammaliicoccus)
The steps and any description are KEGG's general ones. This genome's genes are matched to them by orthology.

Reaction sequence 1 (genes listed for only part of it):
(1) L-Aspartate => 4-Phospho-L-aspartate. ATP + L-Aspartate <=> ADP + 4-Phospho-L-aspartate (R00480, EC 2.7.2.4). Catalysed by aspartate kinase: I6J10_04035, I6J10_04410.
(2) 4-Phospho-L-aspartate => L-Aspartate 4-semialdehyde. L-Aspartate 4-semialdehyde + Orthophosphate + NADP+ <=> 4-Phospho-L-aspartate + NADPH + H+ (R02291, EC 1.2.1.11). Catalysed by aspartate-semialdehyde dehydrogenase: I6J10_04415.
(3) L-Aspartate 4-semialdehyde <=> L-Homoserine. L-Homoserine + NAD+ <=> L-Aspartate 4-semialdehyde + NADH + H+ (R01773, EC 1.1.1.3). Catalysed by homoserine dehydrogenase: I6J10_04040. Alternatively: L-Homoserine + NADP+ <=> L-Aspartate 4-semialdehyde + NADPH + H+ (R01775, EC 1.1.1.3). Catalysed by homoserine dehydrogenase: I6J10_04040.
(4) L-Homoserine <=> O-Succinyl-L-homoserine. Succinyl-CoA + L-Homoserine <=> CoA + O-Succinyl-L-homoserine (R01777, EC 2.3.1.46). Catalysed by homoserine O-acetyltransferase/O-succinyltransferase: I6J10_10975.
(5) O-Succinyl-L-homoserine => L-Cystathionine. O-Succinyl-L-homoserine + L-Cysteine <=> L-Cystathionine + Succinate (R03260, EC 2.5.1.48). Catalysed by cystathionine gamma-synthase: I6J10_11145.
(6) From the product of step 3: L-Homoserine => O-Phospho-L-homoserine. ATP + L-Homoserine <=> ADP + O-Phospho-L-homoserine (R01771, EC 2.7.1.39). Catalysed by homoserine kinase: I6J10_04050.
(7) O-Phospho-L-homoserine => L-Cystathionine. Reaction R13363. No gene is listed for this step.
(8) L-Cystathionine => L-Homocysteine. L-Cystathionine + H2O <=> L-Homocysteine + Ammonia + Pyruvate (R01286, EC 4.4.1.13). Catalysed by cysteine-S-conjugate beta-lyase: I6J10_11140; cysteine-S-conjugate beta-lyase: I6J10_03560, I6J10_06265.
(9) L-Homocysteine => L-Methionine. 5-Methyltetrahydrofolate + L-Homocysteine <=> Tetrahydrofolate + L-Methionine (R00946, EC 2.1.1.13). Catalysed by methionine synthase / methylenetetrahydrofolate reductase (NADH): I6J10_11135. Alternatively: 5-Methyltetrahydropteroyltri-L-glutamate + L-Homocysteine <=> Tetrahydropteroyltri-L-glutamate + L-Methionine (R04405, EC 2.1.1.14). Catalysed by 5-methyltetrahydropteroyltriglutamate--homocysteine methyltransferase: metE (I6J10_11130).

Reaction sequence 2:
(1) L-Serine <=> O-Acetyl-L-serine. L-Serine + Acetyl-CoA <=> O-Acetyl-L-serine + CoA (R00586, EC 2.3.1.30). Catalysed by serine O-acetyltransferase: cysE (I6J10_11870).
(2) O-Acetyl-L-serine + Hydrogen sulfide => L-Cysteine. O-Acetyl-L-serine + Hydrogen sulfide <=> L-Cysteine + Acetate (R00897, EC 2.5.1.47). Catalysed by cysteine synthase: cysK (I6J10_11695).

Reaction sequence 3 (genes listed for only part of it):
(1) L-Methionine => S-Adenosyl-L-methionine. Orthophosphate + Diphosphate + S-Adenosyl-L-methionine <=> ATP + L-Methionine + H2O (R00177, EC 2.5.1.6). Catalysed by S-adenosylmethionine synthetase: I6J10_06515.
(2) S-Adenosyl-L-methionine => S-Adenosyl-L-homocysteine. Reaction R10404. No gene is listed for this step.
(3) S-Adenosyl-L-homocysteine => S-Ribosyl-L-homocysteine. S-Adenosyl-L-homocysteine + H2O <=> S-Ribosyl-L-homocysteine + Adenine (R00194, EC 3.2.2.9). Catalysed by adenosylhomocysteine nucleosidase: I6J10_05505.
(4) S-Ribosyl-L-homocysteine => L-Homocysteine. S-Ribosyl-L-homocysteine <=> (S)-4,5-Dihydroxypentane-2,3-dione + L-Homocysteine (R01291, EC 4.4.1.21). Catalysed by S-ribosylhomocysteine lyase: I6J10_08070.
(5) L-Homocysteine => L-Cystathionine. O-Acetyl-L-serine + L-Homocysteine <=> L-Cystathionine + Acetate (R10305, EC 2.5.1.134). Catalysed by cystathionine beta-synthase (O-acetyl-L-serine): I6J10_00360.
(6) L-Cystathionine <=> L-Cysteine. L-Cystathionine + H2O <=> L-Cysteine + Ammonia + 2-Oxobutanoate (R01001, EC 4.4.1.1). Catalysed by cystathionine gamma-lyase / homocysteine desulfhydrase: I6J10_00355.

Further reactions:
- 5'-Methylthioadenosine => 5-Methylthio-D-ribose. 5'-Methylthioadenosine + H2O <=> Adenine + 5-Methylthio-D-ribose (R01401, EC 3.2.2.9). Catalysed by adenosylhomocysteine nucleosidase: I6J10_05505.
- 5'-Methylthioadenosine => S-Methyl-5-thio-D-ribose 1-phosphate. 5'-Methylthioadenosine + Orthophosphate <=> Adenine + S-Methyl-5-thio-D-ribose 1-phosphate (R01402, EC 2.4.2.28). Catalysed by purine-nucleoside/S-methyl-5'-thioadenosine phosphorylase / adenosine deaminase: pgeF (I6J10_03060).
- 4-Methylthio-2-oxobutanoic acid <=> L-Methionine. L-Glutamine + 4-Methylthio-2-oxobutanoic acid <=> 2-Oxoglutaramate + L-Methionine (R12507, EC 2.6.1.117). Catalysed by L-glutamine---4-(methylsulfanyl)-2-oxobutanoate aminotransferase: I6J10_08520.
- Methanethiol => L-Methionine. O-Acetyl-L-homoserine + Methanethiol <=> L-Methionine + Acetate (R00651, EC 2.5.1.49). Catalysed by O-acetylhomoserine (thiol)-lyase: I6J10_00710.
- L-Homocysteine => L-Methionine. S-Methyl-L-methionine + L-Homocysteine <=> 2 L-Methionine (R11063, EC 2.1.1.10). Catalysed by homocysteine S-methyltransferase: mmuM (I6J10_09610).
- L-Homoserine => O-Acetyl-L-homoserine. Acetyl-CoA + L-Homoserine <=> CoA + O-Acetyl-L-homoserine (R01776, EC 2.3.1.31). Catalysed by homoserine O-acetyltransferase/O-succinyltransferase: I6J10_10975.
- O-Acetyl-L-homoserine => L-Homocysteine. O-Acetyl-L-homoserine + Hydrogen sulfide <=> L-Homocysteine + Acetate (R01287, EC 2.5.1.49). Catalysed by O-acetylhomoserine (thiol)-lyase: I6J10_00710.
- O-Acetyl-L-homoserine => L-Homocysteine. O-Acetyl-L-homoserine + Thiosulfate + Thioredoxin + H+ <=> L-Homocysteine + Sulfite + Thioredoxin disulfide + Acetate (R02026). Catalysed by cystathionine gamma-synthase: I6J10_11145; O-acetylhomoserine (thiol)-lyase: I6J10_00710.
- O-Acetyl-L-homoserine => L-Cystathionine. O-Acetyl-L-homoserine + L-Cysteine <=> L-Cystathionine + Acetate (R03217, EC 2.5.1.48). Catalysed by cystathionine gamma-synthase: I6J10_11145.
- O-Succinyl-L-homoserine => 2-Oxobutanoate. O-Succinyl-L-homoserine + H2O <=> 2-Oxobutanoate + Succinate + Ammonia (R00999, EC 2.5.1.48). Catalysed by cystathionine gamma-synthase: I6J10_11145.
- 2-Oxobutanoate <=> (S)-2-Aminobutanoate. (S)-2-Aminobutanoate + 2-Oxoglutarate <=> 2-Oxobutanoate + L-Glutamate (R10991, EC 2.6.1.42). Catalysed by branched-chain amino acid aminotransferase: I6J10_02995, I6J10_12000.
- O-Succinyl-L-homoserine => L-Homocysteine. O-Succinyl-L-homoserine + Hydrogen sulfide <=> L-Homocysteine + Succinate (R01288, EC 2.5.1.48). Catalysed by cystathionine gamma-synthase: I6J10_11145.
- L-Cysteine <=> Pyruvate. L-Cysteine + H2O <=> Hydrogen sulfide + Pyruvate + Ammonia (R00782, EC 4.4.1.1, 4.4.1.13). Catalysed by cysteine-S-conjugate beta-lyase: I6J10_11140; cysteine-S-conjugate beta-lyase: I6J10_03560, I6J10_06265; cystathionine gamma-lyase / homocysteine desulfhydrase: I6J10_00355.
- Mercaptopyruvate => 3-Mercaptolactate. 3-Mercaptolactate + NAD+ <=> Mercaptopyruvate + NADH + H+ (R03104, EC 1.1.1.27). Catalysed by L-lactate dehydrogenase: I6J10_09425.
- L-Cystine => Thiocysteine. L-Cystine + H2O <=> Pyruvate + Ammonia + Thiocysteine (R02408, EC 4.4.1.1, 4.4.1.13). Catalysed by cysteine-S-conjugate beta-lyase: I6J10_11140; cysteine-S-conjugate beta-lyase: I6J10_03560, I6J10_06265; cystathionine gamma-lyase / homocysteine desulfhydrase: I6J10_00355.
- L-Serine => Dehydroalanine. L-Serine <=> Dehydroalanine + H2O (R00590, EC 4.3.1.17). Catalysed by L-serine dehydratase: sdaAB (I6J10_03280), sdaAA (I6J10_03285).
- 3-Phosphonooxypyruvate <=> 3-Phospho-D-glycerate. 3-Phospho-D-glycerate + NAD+ <=> 3-Phosphonooxypyruvate + NADH + H+ (R01513, EC 1.1.1.95). Catalysed by D-3-phosphoglycerate dehydrogenase / 2-oxoglutarate reductase: I6J10_06125.
- O-Phospho-L-serine => L-Cysteine. O-Phospho-L-serine + Hydrogen sulfide <=> L-Cysteine + Orthophosphate (R07274, EC 2.5.1.47). Catalysed by cysteine synthase: cysK.
- L-Methionine S-oxide => L-Methionine. L-Methionine + Thioredoxin disulfide + H2O <=> L-Methionine S-oxide + Thioredoxin (R02025, EC 1.8.4.14). Catalysed by L-methionine (R)-S-oxide reductase: I6J10_06100.
- (2R)-3-Sulfolactate <=> 3-Sulfopyruvate. (2R)-3-Sulfolactate + NAD+ <=> 3-Sulfopyruvate + NADH + H+ (R07136, EC 1.1.1.37). Catalysed by malate dehydrogenase: mdh (I6J10_05955).

The pathway described above: Cysteine and methionine metabolism - Mammaliicoccus vitulinus
KEGG pathway mvt00270
Class: Metabolism > Amino acid metabolism

Modules complete in this genome:
- Cysteine biosynthesis, serine => cysteine (M00021)
- Methionine biosynthesis, aspartate => homoserine => methionine (M00017)
